Organism: Liberibacter crescens BT-1, genome GCF_000325745.1 (Alphaproteobacteria); 2 of 3 orthologous groups of one pathway present.

- LipA, Lipoate synthase (COG0320; EC 2.8.1.8): B488_RS05375 (WP_015273522.1, 332 aa)
  [[Fe-S] cluster scaffold protein carrying a second [4Fe-4S](2+) cluster] + N(6)-octanoyl-L-lysyl-[protein] + 2 oxidized [2Fe-2S]-[ferredoxin] + 2 S-adenosyl-L-methionine + 4 H(+) = [[Fe-S] cluster scaffold protein] + N(6)-[(R)-dihydrolipoyl]-L-lysyl-[protein] + 4 Fe(3+) + 2 hydrogen sulfide + 2 5'-deoxyadenosine + 2 L-methionine + 2 reduced [2Fe-2S]-[ferredoxin]
- LipB, Lipoate-protein ligase B (COG0321; EC 2.3.1.181): B488_RS04435 (WP_081583174.1, 229 aa)
  octanoyl-[ACP] + L-lysyl-[protein] = N(6)-octanoyl-L-lysyl-[protein] + holo-[ACP] + H(+)
Not found in this genome: LplA (COG0095)

Pathway or system: Lipoate biosynthesis.
